Dimethylallyl diphosphate biosynthesis in Octadecabacter temperatus

Class: Isoprenoid biosynthesis. Proteins placed by automatic annotation (unreviewed entries).

Sub-pathway: dimethylallyl diphosphate from (2E)-4-hydroxy-3-methylbutenyl diphosphate
Step 1 of 1: 4-hydroxy-3-methylbut-2-enyl diphosphate reductase (EC 1.17.7.4). Genes: ispH (OSB_02030, A0A0K0Y1J7)
  dimethylallyl diphosphate + 2 oxidized [2Fe-2S]-[ferredoxin] + H2O = (2E)-4-hydroxy-3-methylbut-2-enyl diphosphate + 2 reduced [2Fe-2S]-[ferredoxin] + 2 H(+) [RHEA:24825]
  isopentenyl diphosphate + 2 oxidized [2Fe-2S]-[ferredoxin] + H2O = (2E)-4-hydroxy-3-methylbut-2-enyl diphosphate + 2 reduced [2Fe-2S]-[ferredoxin] + 2 H(+) [RHEA:24488]

Sub-pathway: dimethylallyl diphosphate from isopentenyl diphosphate
Step 1 of 1: isopentenyl-diphosphate Delta-isomerase (EC 5.3.3.2). Genes: idi (OSB_32590, A0A0K0YA57)
  isopentenyl diphosphate = dimethylallyl diphosphate [RHEA:23284]
